Organism: Mastacembelus armatus. Proteins placed by automatic annotation (unreviewed entries).

Other members. Genes: ENSMAMG00000015701.2 (A0A3Q3MKL3), ENSMAMG00000021044.2 (A0A3Q3N3Y9)

Pathway: sulfate assimilation (sulfur metabolism) in Mastacembelus armatus.
